Steroid biosynthesis - Parachlamydia acanthamoebae
KEGG pathway puv00100
Organism: Parachlamydia acanthamoebae (Prokaryotes > Bacteria > Chlamydiota > Parachlamydia)
Genes are placed on KEGG's reference pathway by orthology. The organism may not use every step.
Class: Metabolism > Lipid metabolism

[Reactions]
- 5-Dehydroavenasterol <=> Isofucosterol (R07487, EC 1.3.1.21). Catalysed by 7-dehydrocholesterol reductase: DWF5 (PUV_11120).
- Isofucosterol => beta-Sitosterol. Isofucosterol + NADPH + H+ <=> beta-Sitosterol + NADP+ (R07488, EC 1.3.1.-). Catalysed by Delta24-sterol reductase: PUV_14270.
- 5-Dehydroepisterol <=> 24-Methylenecholesterol (R07492, EC 1.3.1.21). Catalysed by 7-dehydrocholesterol reductase: DWF5.
- 24-Methylenecholesterol => Campesterol. 24-Methylenecholesterol + NADPH + H+ <=> Campesterol + NADP+ (R07493, EC 1.3.1.-). Catalysed by Delta24-sterol reductase: PUV_14270.
- Zymosterol <=> 5alpha-Cholest-8-en-3beta-ol. Zymosterol + NADPH + H+ <=> 5alpha-Cholest-8-en-3beta-ol + NADP+ (R07498, EC 1.3.1.72). Catalysed by Delta24-sterol reductase: PUV_14270.
- 7-Dehydrocholesterol => Cholesterol. Cholesterol + NAD+ <=> 7-Dehydrocholesterol + NADH + H+ (R01451, EC 1.3.1.21). Catalysed by 7-dehydrocholesterol reductase: DWF5.
- 7-Dehydrocholesterol => Cholesterol. Cholesterol + NADP+ <=> 7-Dehydrocholesterol + NADPH + H+ (R01456, EC 1.3.1.21). Catalysed by 7-dehydrocholesterol reductase: DWF5.
- 24-Methylenecholesterol => 24-epi-Campesterol. 24-Methylenecholesterol + NADPH + H+ <=> 24-epi-Campesterol + NADP+ (R11096, EC 1.3.1.-). Catalysed by Delta24-sterol reductase: PUV_14270.
- Lanosterol <=> 24,25-Dihydrolanosterol. Lanosterol + NADPH + H+ <=> 24,25-Dihydrolanosterol + NADP+ (R03689, EC 1.3.1.72). Catalysed by Delta24-sterol reductase: PUV_14270.
- 14-Demethyllanosterol <=> 4,4-Dimethyl-5alpha-cholesta-8-en-3beta-ol. 14-Demethyllanosterol + NADPH + H+ <=> 4,4-Dimethyl-5alpha-cholesta-8-en-3beta-ol + NADP+ (R07499, EC 1.3.1.72). Catalysed by Delta24-sterol reductase: PUV_14270.
- 7-Dehydrodesmosterol <=> 7-Dehydrocholesterol. 7-Dehydrodesmosterol + NADPH + H+ <=> 7-Dehydrocholesterol + NADP+ (R07507, EC 1.3.1.72). Catalysed by Delta24-sterol reductase: PUV_14270.
- Lathosterol <=> 5alpha-Cholesta-7,24-dien-3beta-ol. Lathosterol + NADP+ <=> 5alpha-Cholesta-7,24-dien-3beta-ol + NADPH + H+ (R05703, EC 1.3.1.72). Catalysed by Delta24-sterol reductase: PUV_14270.
- Cholesterol <=> Desmosterol. Cholesterol + NADP+ <=> Desmosterol + H+ + NADPH (R01457, EC 1.3.1.72). Catalysed by Delta24-sterol reductase: PUV_14270.
